A KEGG organism pathway
Organism: Flavobacterium nackdongense (Prokaryotes > Bacteria > Bacteroidota > Flavobacterium)
The steps and any description are KEGG's general ones. This genome's genes are matched to them by orthology.

Reaction sequence 1:
1. Pyruvate + Thiamin diphosphate => 2-(alpha-Hydroxyethyl)thiamine diphosphate. Pyruvate + Thiamin diphosphate <=> 2-(alpha-Hydroxyethyl)thiamine diphosphate + CO2 (R00014, EC 1.2.4.1). Catalysed by pyruvate dehydrogenase E1 component subunit alpha: pdhA (E1750_07560); pyruvate dehydrogenase E1 component subunit beta: E1750_08650.
2. 2-(alpha-Hydroxyethyl)thiamine diphosphate + Enzyme N6-(lipoyl)lysine <=> [Dihydrolipoyllysine-residue acetyltransferase] S-acetyldihydrolipoyllysine + Thiamin diphosphate (R03270, EC 1.2.4.1). Catalysed by pyruvate dehydrogenase E1 component subunit alpha: pdhA; pyruvate dehydrogenase E1 component subunit beta: E1750_08650.
3. [Dihydrolipoyllysine-residue acetyltransferase] S-acetyldihydrolipoyllysine <=> Acetyl-CoA + Enzyme N6-(dihydrolipoyl)lysine. Acetyl-CoA + Enzyme N6-(dihydrolipoyl)lysine <=> CoA + [Dihydrolipoyllysine-residue acetyltransferase] S-acetyldihydrolipoyllysine (R02569, EC 2.3.1.12). Catalysed by pyruvate dehydrogenase E2 component (dihydrolipoyllysine-residue acetyltransferase): E1750_07565.
* Alternative to steps 1-3: Pyruvate => Acetyl-CoA. Pyruvate + CoA + NAD+ <=> Acetyl-CoA + CO2 + NADH + H+ (R00209, EC 1.2.1.104). Catalysed by pyruvate dehydrogenase E1 component subunit alpha: pdhA; pyruvate dehydrogenase E1 component subunit beta: E1750_08650; dihydrolipoyl dehydrogenase: lpdA (E1750_00475), lpdA (E1750_03695); pyruvate dehydrogenase E2 component (dihydrolipoyllysine-residue acetyltransferase): E1750_07565. Alternatively: 2 Reduced ferredoxin + Acetyl-CoA + CO2 + 2 H+ <=> 2 Oxidized ferredoxin + Pyruvate + CoA (R01196, EC 1.2.7.1, 1.2.7.11). Catalysed by 2-oxoglutarate/2-oxoacid ferredoxin oxidoreductase subunit alpha: E1750_15765, vorB (E1750_16615); 2-oxoglutarate/2-oxoacid ferredoxin oxidoreductase subunit beta: E1750_15760, E1750_16620; pyruvate-ferredoxin/flavodoxin oxidoreductase: nifJ (E1750_15775). Alternatively: Pyruvate + CoA + Oxidized flavodoxin <=> Acetyl-CoA + CO2 + Reduced flavodoxin (R10866, EC 1.2.8.1). Catalysed by pyruvate-ferredoxin/flavodoxin oxidoreductase: nifJ.
4. Enzyme N6-(dihydrolipoyl)lysine <=> Enzyme N6-(lipoyl)lysine. Enzyme N6-(dihydrolipoyl)lysine + NAD+ <=> Enzyme N6-(lipoyl)lysine + NADH + H+ (R07618, EC 1.8.1.4). Catalysed by dihydrolipoyl dehydrogenase: lpdA.

Reaction sequence 2:
1. Acetyl-CoA <=> Acetyl phosphate. Acetyl-CoA + Orthophosphate <=> CoA + Acetyl phosphate (R00230, EC 2.3.1.8). Catalysed by phosphate acetyltransferase: E1750_02565.
2. Acetyl phosphate <=> Acetate. ATP + Acetate <=> ADP + Acetyl phosphate (R00315, EC 2.7.2.1). Catalysed by acetate kinase: E1750_02560.

Reaction sequence 3:
1. Phosphoenolpyruvate + CO2 => Oxaloacetate. Orthophosphate + Oxaloacetate <=> H2O + Phosphoenolpyruvate + CO2 (R00345, EC 4.1.1.31). Catalysed by phosphoenolpyruvate carboxylase: E1750_00395.
2. Oxaloacetate <=> (S)-Malate. (S)-Malate + NAD+ <=> Oxaloacetate + NADH + H+ (R00342, EC 1.1.1.37). Catalysed by malate dehydrogenase: mdh (E1750_15165).

Reaction sequence 4:
1. (S)-Malate <=> Pyruvate + CO2. (S)-Malate + NADP+ <=> Pyruvate + CO2 + NADPH + H+ (R00216, EC 1.1.1.40). Catalysed by malate dehydrogenase (oxaloacetate-decarboxylating)(NADP+): E1750_03535, E1750_08605.
2. Pyruvate <=> Phosphoenolpyruvate. ATP + Pyruvate + Orthophosphate <=> AMP + Phosphoenolpyruvate + Diphosphate (R00206, EC 2.7.9.1). Catalysed by pyruvate, orthophosphate dikinase: E1750_08895.

Further reactions:
* Phosphoenolpyruvate => Pyruvate. ATP + Pyruvate <=> ADP + Phosphoenolpyruvate (R00200, EC 2.7.1.40). Catalysed by pyruvate kinase: E1750_00790, pyk (E1750_11835).
* Acetyl-CoA + Formate <=> Pyruvate. Acetyl-CoA + Formate <=> CoA + Pyruvate (R00212, EC 2.3.1.54). Catalysed by formate C-acetyltransferase: pflB (E1750_04205).
* Acetate <=> Acetyl adenylate. ATP + Acetate <=> Diphosphate + Acetyl adenylate (R00316, EC 6.2.1.1). Catalysed by acetyl-CoA synthetase: acs (E1750_08905).
* Acetyl adenylate <=> Acetyl-CoA. Acetyl adenylate + CoA <=> AMP + Acetyl-CoA (R00236, EC 6.2.1.1). Catalysed by acetyl-CoA synthetase: acs.
* Acetyl-CoA => Acetoacetyl-CoA. 2 Acetyl-CoA <=> CoA + Acetoacetyl-CoA (R00238, EC 2.3.1.9). Catalysed by acetyl-CoA C-acetyltransferase: E1750_16305.
* Acetyl-CoA => Malonyl-CoA. ATP + Acetyl-CoA + HCO3- <=> ADP + Orthophosphate + Malonyl-CoA (R00742, EC 6.4.1.2). Catalysed by acetyl-CoA carboxylase, biotin carboxylase subunit: accC (E1750_05675), accC (E1750_09825); acetyl-CoA carboxylase carboxyl transferase subunit alpha: E1750_15595; acetyl-CoA carboxylase carboxyl transferase subunit beta: accD (E1750_08725); acetyl-CoA carboxylase biotin carboxyl carrier protein: accB (E1750_09820).
* Acetyl-CoA => alpha-Isopropylmalate. alpha-Isopropylmalate + CoA <=> Acetyl-CoA + 3-Methyl-2-oxobutanoic acid + H2O (R01213, EC 2.3.3.13). Catalysed by 2-isopropylmalate synthase: E1750_02005.
* (R)-Lactate => Pyruvate. (R)-Lactate + Acceptor <=> Pyruvate + Reduced acceptor (R00297, EC 1.1.99.6). Catalysed by D-lactate dehydrogenase: E1750_04410.
* Oxaloacetate <=> Phosphoenolpyruvate. ATP + Oxaloacetate <=> ADP + Phosphoenolpyruvate + CO2 (R00341, EC 4.1.1.49). Catalysed by phosphoenolpyruvate carboxykinase (ATP): pckA (E1750_02245).
* Phosphoenolpyruvate => Pyruvate. Nucleoside triphosphate + Pyruvate <=> NDP + Phosphoenolpyruvate (R02320, EC 2.7.1.40). Catalysed by pyruvate kinase: E1750_00790, pyk.
* (S)-Malate <=> Fumarate. (S)-Malate <=> Fumarate + H2O (R01082, EC 4.2.1.2). Catalysed by fumarate hydratase, class I: E1750_10320.
* Ethanol <=> Acetaldehyde. Ethanol + NADP+ <=> Acetaldehyde + NADPH + H+ (R00746, EC 1.1.1.2). Catalysed by alcohol dehydrogenase (NADP+): E1750_00915.
* Acetaldehyde <=> Acetate. Acetaldehyde + NAD+ + H2O <=> Acetate + NADH + H+ (R00710, EC 1.2.1.3). Catalysed by aldehyde dehydrogenase (NAD+): E1750_02705.
* (R)-S-Lactoylglutathione <=> Methylglyoxal. (R)-S-Lactoylglutathione <=> Glutathione + Methylglyoxal (R02530, EC 4.4.1.5). Catalysed by lactoylglutathione lyase: E1750_03895.

This pathway is Pyruvate metabolism - Flavobacterium nackdongense.
KEGG pathway fnk00620
Class: Metabolism > Carbohydrate metabolism

Modules complete in this genome:
* Phosphate acetyltransferase-acetate kinase pathway, acetyl-CoA => acetate (M00579)
* CAM (Crassulacean acid metabolism), dark (M00168)
* Pyruvate oxidation, pyruvate => acetyl-CoA (M00307)
* CAM (Crassulacean acid metabolism), light (M00169)
